Organism: Chordeiles acutipennis. Proteins placed by automatic annotation (unreviewed entries).

Sub-pathway: glutaryl-CoA from L-lysine
Step 1 of 6: saccharopine dehydrogenase (NAD(+), L-glutamate-forming) (EC 1.5.1.9); saccharopine dehydrogenase (NADP(+), L-lysine-forming) (EC 1.5.1.8). Genes: Aass (CHOACU_R11331, A0A7L0U632)
  L-saccharopine + NAD(+) + H2O = (S)-2-amino-6-oxohexanoate + L-glutamate + NADH + H(+) [RHEA:24520]
  L-saccharopine + NADP(+) + H2O = L-lysine + 2-oxoglutarate + NADPH + H(+) [RHEA:19373]

Not placed at a step:
Other members. Genes: Dlst (CHOACU_R12119, A0A7L0TQ59)

Pathway: L-lysine degradation via saccharopine pathway (amino-acid degradation) in Chordeiles acutipennis.
